Pathway: Naphthalene degradation - Georhizobium profundi
KEGG pathway abaw00626
Organism: Georhizobium profundi (Prokaryotes > Bacteria > Alphaproteobacteria > Georhizobium)
Derived from the reference map by orthology, which does not show that the pathway is active here.
Class: Metabolism > Xenobiotics biodegradation and metabolism

Reactions
- 1-Hydroxymethylnaphthalene => 1-Naphthaldehyde. 1-Hydroxymethylnaphthalene + NAD+ <=> 1-Naphthaldehyde + NADH + H+ (R06917, EC 1.1.1.1). Catalysed by S-(hydroxymethyl)glutathione dehydrogenase / alcohol dehydrogenase: D5400_04090, D5400_12420.
- (2-Naphthyl)methanol => 2-Naphthaldehyde. (2-Naphthyl)methanol + NAD+ <=> 2-Naphthaldehyde + NADH + H+ (R06927, EC 1.1.1.1). Catalysed by S-(hydroxymethyl)glutathione dehydrogenase / alcohol dehydrogenase: D5400_04090, D5400_12420.
